Trehalose biosynthesis in Dietzia natronolimnaea

Class: Glycan biosynthesis. Proteins placed by automatic annotation (unreviewed entries).

Member: trehalose-phosphatase (EC 3.1.3.12). Genes: otsB (CEY15_14690, A0A2A2WLZ6)
  alpha,alpha-trehalose 6-phosphate + H2O = alpha,alpha-trehalose + phosphate [RHEA:23420]
Other members. Genes: treZ (CEY15_03425, A0A2A2WTH2)
